One subsystem of AGORA2 Micrococcus luteus RIT324w, a genome-scale metabolic model of Micrococcus luteus RIT324w, version 2.01: 38 reactions and 42 genes.
Reactions are grouped by the subsystem they have in other AGORA2 strains.

- (R)-2,3-Dihydroxy-3-methylpentanoate + Nicotinamide adenine dinucleotide phosphate <-> (R)-3-Hydroxy-3-methyl-2-oxopentanoate + proton + Nicotinamide adenine dinucleotide phosphate - reduced in the cytoplasm. (R)-2,3-Dihydroxy-3-methylpentanoate:NADP+ oxidoreductase (EC 1.1.1.86), encoded by Micrococcus_luteus_RIT324w__.RAST.CDS.101.
- (S)-2-Aceto-2-hydroxybutanoate <-> (R)-3-Hydroxy-3-methyl-2-oxopentanoate in the cytoplasm. (S)-2-Aceto-2-hydroxybutanoate isomerase (EC 1.1.1.86, 5.4.99.3), encoded by Micrococcus_luteus_RIT324w__.RAST.CDS.101.
- 2-methylbutanoyl-CoA(4-) + dihydrolipoamide <-> S-(2-Methylbutanoyl)-dihydrolipoamide + Coenzyme A in the cytoplasm. (S)-2-methylbutanoyl-CoA:enzyme N6-(dihydrolipoyl)lysine S-(2-methylbutanoyl)transferase (EC 2.3.1.168), encoded by Micrococcus_luteus_RIT324w__.RAST.CDS.1930 or Micrococcus_luteus_RIT324w__.RAST.CDS.517 or Micrococcus_luteus_RIT324w__.RAST.CDS.495.
- dihydrolipoamide + Isovaleryl-CoA <-> S-(2-Methylbutanoyl)-dihydrolipoamide + Coenzyme A in the cytoplasm. 3-methylbutanoyl-CoA:enzyme N6-(dihydrolipoyl)lysine (EC 2.3.1.168), encoded by Micrococcus_luteus_RIT324w__.RAST.CDS.495 or Micrococcus_luteus_RIT324w__.RAST.CDS.1930 or Micrococcus_luteus_RIT324w__.RAST.CDS.517.
- 2-Methyl-1-hydroxybutyl-TPP + lipoamide <-> S-(2-Methylbutanoyl)-dihydrolipoamide + Thiamine diphosphate in the cytoplasm. LPAMMBT2 (EC 1.2.4.4), encoded by Micrococcus_luteus_RIT324w__.RAST.CDS.1928 and Micrococcus_luteus_RIT324w__.RAST.CDS.1929.
- 3-methyl-2-oxobutanoate + proton + Thiamine diphosphate -> 2-Methyl-1-hydroxypropyl-TPP + Carbon dioxide in the cytoplasm. Branched-chain alpha-keto acid dehydrogenase, E1 component, beta subunit (EC 1.2.4.4), encoded by Micrococcus_luteus_RIT324w__.RAST.CDS.1928 and Micrococcus_luteus_RIT324w__.RAST.CDS.1929.
- 2-Methyl-1-hydroxypropyl-TPP + lipoamide <-> S-(2-Methylpropanoyl)-dihydrolipoamide + Thiamine diphosphate in the cytoplasm. LPAMMPT (EC 1.2.4.4), encoded by Micrococcus_luteus_RIT324w__.RAST.CDS.1928 and Micrococcus_luteus_RIT324w__.RAST.CDS.1929.
- dihydrolipoamide + isobutyryl-CoA(4-) <-> S-(2-Methylpropanoyl)-dihydrolipoamide + Coenzyme A in the cytoplasm. 2-methylpropanoyl-coa[c]:enzyme N6-(dihydrolipoyl)lysine (EC 2.3.1.168), encoded by Micrococcus_luteus_RIT324w__.RAST.CDS.495 or Micrococcus_luteus_RIT324w__.RAST.CDS.517 or Micrococcus_luteus_RIT324w__.RAST.CDS.1930.
- 3-methyl-2-oxopentanoate + proton + Thiamine diphosphate -> 2-Methyl-1-hydroxybutyl-TPP + Carbon dioxide in the cytoplasm. 3 methyl 2 oxopentanoate decarboxylase (EC 1.2.4.4), encoded by Micrococcus_luteus_RIT324w__.RAST.CDS.1929 and Micrococcus_luteus_RIT324w__.RAST.CDS.1928.
- 4-methyl-2-oxopentanoate + proton + Thiamine diphosphate -> 3-Methyl-1-hydroxybutyl-TPP + Carbon dioxide in the cytoplasm. 4-methyl-2-oxopentanoate decarboxylase (EC 1.2.4.4), encoded by Micrococcus_luteus_RIT324w__.RAST.CDS.1929 and Micrococcus_luteus_RIT324w__.RAST.CDS.1928.
- 3-Methyl-1-hydroxybutyl-TPP + lipoamide <-> S-(3-Methylbutanoyl)-dihydrolipoamide + Thiamine diphosphate in the cytoplasm. LPAMMBT (EC 1.2.4.4), encoded by Micrococcus_luteus_RIT324w__.RAST.CDS.1929 and Micrococcus_luteus_RIT324w__.RAST.CDS.1928.
- 2-Oxobutanoate + Hydroxy ethyl Thiamin diphosphate <-> (S)-2-Aceto-2-hydroxybutanoate + Thiamine diphosphate in the cytoplasm. (S)-2-Aceto-2-hydroxybutanoate pyruvate-lyase (carboxylating) (EC 2.2.1.6), encoded by Micrococcus_luteus_RIT324w__.RAST.CDS.103 and Micrococcus_luteus_RIT324w__.RAST.CDS.102.
- proton + Pyruvate + Thiamine diphosphate -> Carbon dioxide + Hydroxy ethyl Thiamin diphosphate in the cytoplasm. pyruvatethiamin diphosphate acetaldehydetransferase (EC 2.2.1.6), encoded by (Micrococcus_luteus_RIT324w__.RAST.CDS.102 and Micrococcus_luteus_RIT324w__.RAST.CDS.103) or Micrococcus_luteus_RIT324w__.RAST.CDS.30 or (Micrococcus_luteus_RIT324w__.RAST.CDS.494 and Micrococcus_luteus_RIT324w__.RAST.CDS.493).
- (S)-2-Acetolactate + Thiamine diphosphate <-> Hydroxy ethyl Thiamin diphosphate + Pyruvate in the cytoplasm. 2-Acetolactate pyruvate-lyase (carboxylating) (EC 2.2.1.6), encoded by Micrococcus_luteus_RIT324w__.RAST.CDS.102 and Micrococcus_luteus_RIT324w__.RAST.CDS.103.
- S-Acetyldihydrolipoamide + Thiamine diphosphate -> Hydroxy ethyl Thiamin diphosphate + lipoamide in the cytoplasm. Lipoamide synthase (EC 1.2.4.1), encoded by Micrococcus_luteus_RIT324w__.RAST.CDS.30 or (Micrococcus_luteus_RIT324w__.RAST.CDS.493 and Micrococcus_luteus_RIT324w__.RAST.CDS.494).
- 2-methylbutanoyl-CoA(4-) + Flavin adenine dinucleotide oxidized <-> 2-methylcrotonoyl-CoA(4-) + Flavin adenine dinucleotide reduced in the cytoplasm. (S)-2-methylbutanoyl-coa[c]:acceptor 2,3-oxidoreductase (EC 1.3.8.1, 1.3.8.7, 1.3.99.12), encoded by Micrococcus_luteus_RIT324w__.RAST.CDS.1538 or Micrococcus_luteus_RIT324w__.RAST.CDS.1531 or Micrococcus_luteus_RIT324w__.RAST.CDS.1537 or Micrococcus_luteus_RIT324w__.RAST.CDS.1532.
- (S)-3-Hydroxyisobutyryl-CoA + Water -> 3-hydroxy-2-methylpropanoate + Coenzyme A + proton in the cytoplasm. 3-hydroxyisobutyryl-CoA hydrolase (EC 3.1.2.4), encoded by Micrococcus_luteus_RIT324w__.RAST.CDS.1529 or Micrococcus_luteus_RIT324w__.RAST.CDS.1540.
- 3-hydroxy-2-methylpropanoate + Nicotinamide adenine dinucleotide -> 2-methyl-3-oxopropanoate + proton + Nicotinamide adenine dinucleotide - reduced in the cytoplasm. 3 hydroxyisobutyrate dehydrogenase (EC 1.1.1.31), encoded by Micrococcus_luteus_RIT324w__.RAST.CDS.1542 or Micrococcus_luteus_RIT324w__.RAST.CDS.1527 or Micrococcus_luteus_RIT324w__.RAST.CDS.409 or Micrococcus_luteus_RIT324w__.RAST.CDS.2450 or Micrococcus_luteus_RIT324w__.RAST.CDS.386 or Micrococcus_luteus_RIT324w__.RAST.CDS.2453.
- 2-methyl-3-oxopropanoate + Coenzyme A + Nicotinamide adenine dinucleotide -> Carbon dioxide + Nicotinamide adenine dinucleotide - reduced + Propanoyl-CoA in the cytoplasm. methylmalonate-semialdehyde dehydrogenase (EC 1.2.1.27), encoded by Micrococcus_luteus_RIT324w__.RAST.CDS.1526 or Micrococcus_luteus_RIT324w__.RAST.CDS.1543.
- Flavin adenine dinucleotide oxidized + Isovaleryl-CoA <-> 3-methylbut-2-enoyl-CoA(4-) + Flavin adenine dinucleotide reduced in the cytoplasm. 3-Methylbutanoyl-CoA:(acceptor) 2,3-oxidoreductase (EC 1.3.8.4), encoded by Micrococcus_luteus_RIT324w__.RAST.CDS.500.
- 3-methylbut-2-enoyl-CoA(4-) + ATP + Bicarbonate <-> trans-3-methylglutaconyl-CoA(5-) + ADP + proton + hydrogenphosphate in the cytoplasm. Methylcrotonyl-CoA carboxylase (EC 6.4.1.4), encoded by unknown gene and Micrococcus_luteus_RIT324w__.RAST.CDS.498.
- (R)-2,3-Dihydroxy-3-methylbutanoate -> 3-methyl-2-oxobutanoate + Water in the cytoplasm. dihydroxy-acid dehydratase (2,3-dihydroxy-3-methylbutanoate) (EC 4.2.1.9), encoded by Micrococcus_luteus_RIT324w__.RAST.CDS.106.
- 3-Carboxy-3-hydroxy-4-methylpentanoate + Coenzyme A + proton <-> 3-methyl-2-oxobutanoate + Acetyl-CoA + Water in the cytoplasm. 3-methyl-2-oxobutanoate synthase (EC 2.3.3.13, 4.1.3.12), encoded by Micrococcus_luteus_RIT324w__.RAST.CDS.1090.
- 2-Oxoglutarate + L-valine <-> 3-methyl-2-oxobutanoate + L-glutamate in the cytoplasm. Valine Transaminase (EC 2.6.1.42, 2.6.1.6), encoded by Micrococcus_luteus_RIT324w__.RAST.CDS.96.
- 2-Oxoglutarate + L-isoleucine <-> 3-methyl-2-oxopentanoate + L-glutamate in the cytoplasm. Isoleucine Transaminase (EC 2.6.1.42), encoded by Micrococcus_luteus_RIT324w__.RAST.CDS.96.
- 2-Oxoglutarate + L-leucine <-> 4-methyl-2-oxopentanoate + L-glutamate in the cytoplasm. Leucine Transaminase (EC 2.6.1.42, 2.6.1.6, 2.6.1.67), encoded by Micrococcus_luteus_RIT324w__.RAST.CDS.96.
- (R)-2,3-Dihydroxy-3-methylpentanoate -> 3-methyl-2-oxopentanoate + Water in the cytoplasm. Dihydroxy-acid dehydratase (2,3-dihydroxy-3-methylpentanoate) (EC 4.2.1.9), encoded by Micrococcus_luteus_RIT324w__.RAST.CDS.106.
- Flavin adenine dinucleotide oxidized + isobutyryl-CoA(4-) <-> 2-Methylprop-2-enoyl-CoA + Flavin adenine dinucleotide reduced in the cytoplasm. 2-Methylpropanoyl-coa[c]:(acceptor) 2,3-oxidoreductase (EC 1.3.8.1, 1.3.8.7, 1.3.99.12), encoded by Micrococcus_luteus_RIT324w__.RAST.CDS.1532 or Micrococcus_luteus_RIT324w__.RAST.CDS.1538 or Micrococcus_luteus_RIT324w__.RAST.CDS.1531 or Micrococcus_luteus_RIT324w__.RAST.CDS.1537.
- 3-Carboxy-2-hydroxy-4-methylpentanoate + Nicotinamide adenine dinucleotide <-> 3-Carboxy-4-methyl-2-oxopentanoate + proton + Nicotinamide adenine dinucleotide - reduced in the cytoplasm. 3-isopropylmalate dehydrogenase (EC 1.1.1.85), encoded by Micrococcus_luteus_RIT324w__.RAST.CDS.97.
- 3-Carboxy-4-methyl-2-oxopentanoate + proton -> 4-methyl-2-oxopentanoate + Carbon dioxide in the cytoplasm. 2-Oxo-4-methyl-3-carboxypentanoate decarboxylation (EC 1.1.1.85), no gene assigned.
- 3-Carboxy-2-hydroxy-4-methylpentanoate <-> 2-Isopropylmaleate + Water in the cytoplasm. 3-isopropylmalate dehydratase (EC 4.2.1.33), encoded by Micrococcus_luteus_RIT324w__.RAST.CDS.83 or Micrococcus_luteus_RIT324w__.RAST.CDS.84 or (Micrococcus_luteus_RIT324w__.RAST.CDS.83 and Micrococcus_luteus_RIT324w__.RAST.CDS.84).
- 2-Isopropylmaleate + Water <-> 3-Carboxy-3-hydroxy-4-methylpentanoate in the cytoplasm. 2-isopropylmalate hydratase (EC 4.2.1.33), encoded by Micrococcus_luteus_RIT324w__.RAST.CDS.83 or Micrococcus_luteus_RIT324w__.RAST.CDS.84 or (Micrococcus_luteus_RIT324w__.RAST.CDS.84 and Micrococcus_luteus_RIT324w__.RAST.CDS.83).
- (R)-2,3-Dihydroxy-3-methylbutanoate + Nicotinamide adenine dinucleotide phosphate <-> (S)-2-Acetolactate + proton + Nicotinamide adenine dinucleotide phosphate - reduced in the cytoplasm. ketol-acid reductoisomerase (2,3-dihydroxy-3-methylbutanoate) (EC 1.1.1.86), encoded by Micrococcus_luteus_RIT324w__.RAST.CDS.101.
- (S)-2-Acetolactate <-> 2-Oxo-3-hydroxyisovalerate in the cytoplasm. (S)-2-Acetolactate isomerase (EC 5.4.99.3, 1.1.1.86), encoded by Micrococcus_luteus_RIT324w__.RAST.CDS.101.
- (R)-2,3-Dihydroxy-3-methylbutanoate + Nicotinamide adenine dinucleotide phosphate <-> 2-Oxo-3-hydroxyisovalerate + proton + Nicotinamide adenine dinucleotide phosphate - reduced in the cytoplasm. ketol-acid reductoisomerase (2,3-dihydroxy-3-methylbutanoate) (EC 1.1.1.86), encoded by Micrococcus_luteus_RIT324w__.RAST.CDS.101.
- 2-methylacetoacetyl-CoA(4-) + Coenzyme A -> Acetyl-CoA + Propanoyl-CoA in the cytoplasm. 2-Methylacetyl-CoA thiolase (EC 2.3.1.16), encoded by Micrococcus_luteus_RIT324w__.RAST.CDS.2539 or Micrococcus_luteus_RIT324w__.RAST.CDS.385 or Micrococcus_luteus_RIT324w__.RAST.CDS.1487 or Micrococcus_luteus_RIT324w__.RAST.CDS.2316 or Micrococcus_luteus_RIT324w__.RAST.CDS.1116 or Micrococcus_luteus_RIT324w__.RAST.CDS.433 or Micrococcus_luteus_RIT324w__.RAST.CDS.296.
- Coenzyme A + 3-oxopropanoate + Nicotinamide adenine dinucleotide -> Acetyl-CoA + Carbon dioxide + Nicotinamide adenine dinucleotide - reduced in the cytoplasm. methylmalonate-semialdehyde dehydrogenase (malonic semialdehyde) (EC 1.2.1.27), encoded by Micrococcus_luteus_RIT324w__.RAST.CDS.1543 or Micrococcus_luteus_RIT324w__.RAST.CDS.1526.
- Acetoacetate + Succinyl-CoA -> Acetoacetyl-CoA + Succinate in the cytoplasm. 3-oxoacid CoA-transferase (Succinyl-CoA: acetoacetate) (EC 2.8.3.5), encoded by Micrococcus_luteus_RIT324w__.RAST.CDS.431 or Micrococcus_luteus_RIT324w__.RAST.CDS.432.

Genes: Micrococcus_luteus_RIT324w__.RAST.CDS.101, Micrococcus_luteus_RIT324w__.RAST.CDS.1930, Micrococcus_luteus_RIT324w__.RAST.CDS.517, Micrococcus_luteus_RIT324w__.RAST.CDS.495, Micrococcus_luteus_RIT324w__.RAST.CDS.1538, Micrococcus_luteus_RIT324w__.RAST.CDS.1531, Micrococcus_luteus_RIT324w__.RAST.CDS.1537, Micrococcus_luteus_RIT324w__.RAST.CDS.1532, Micrococcus_luteus_RIT324w__.RAST.CDS.1529, Micrococcus_luteus_RIT324w__.RAST.CDS.1540, Micrococcus_luteus_RIT324w__.RAST.CDS.1928, Micrococcus_luteus_RIT324w__.RAST.CDS.1929, Micrococcus_luteus_RIT324w__.RAST.CDS.1090, Micrococcus_luteus_RIT324w__.RAST.CDS.103, Micrococcus_luteus_RIT324w__.RAST.CDS.102, Micrococcus_luteus_RIT324w__.RAST.CDS.30, Micrococcus_luteus_RIT324w__.RAST.CDS.494, Micrococcus_luteus_RIT324w__.RAST.CDS.493, Micrococcus_luteus_RIT324w__.RAST.CDS.500, Micrococcus_luteus_RIT324w__.RAST.CDS.106, Micrococcus_luteus_RIT324w__.RAST.CDS.1542, Micrococcus_luteus_RIT324w__.RAST.CDS.1527, Micrococcus_luteus_RIT324w__.RAST.CDS.409, Micrococcus_luteus_RIT324w__.RAST.CDS.2450, Micrococcus_luteus_RIT324w__.RAST.CDS.386, Micrococcus_luteus_RIT324w__.RAST.CDS.2453, Micrococcus_luteus_RIT324w__.RAST.CDS.96, Micrococcus_luteus_RIT324w__.RAST.CDS.97, Micrococcus_luteus_RIT324w__.RAST.CDS.83, Micrococcus_luteus_RIT324w__.RAST.CDS.84, Micrococcus_luteus_RIT324w__.RAST.CDS.2539, Micrococcus_luteus_RIT324w__.RAST.CDS.385, Micrococcus_luteus_RIT324w__.RAST.CDS.1487, Micrococcus_luteus_RIT324w__.RAST.CDS.2316, Micrococcus_luteus_RIT324w__.RAST.CDS.1116, Micrococcus_luteus_RIT324w__.RAST.CDS.433, Micrococcus_luteus_RIT324w__.RAST.CDS.296, Micrococcus_luteus_RIT324w__.RAST.CDS.498, Micrococcus_luteus_RIT324w__.RAST.CDS.1526, Micrococcus_luteus_RIT324w__.RAST.CDS.1543, Micrococcus_luteus_RIT324w__.RAST.CDS.431, Micrococcus_luteus_RIT324w__.RAST.CDS.432

Subsystem: Valine, leucine, and isoleucine metabolism